Pentose phosphate pathway - Owenweeksia hongkongensis
KEGG pathway oho00030
Organism: Owenweeksia hongkongensis (Prokaryotes > Bacteria > Bacteroidota > Owenweeksia)
The steps and any description are KEGG's general ones. This genome's genes are matched to them by orthology.
Class: Metabolism > Carbohydrate metabolism

[Pentose phosphate pathway, non-oxidative phase, fructose-6P => ribose-5P (module M00007, complete in this genome)]
(1) D-Fructose 6-phosphate + D-Glyceraldehyde 3-phosphate <=> D-Erythrose 4-phosphate + D-Xylulose 5-phosphate (R01067, EC 2.2.1.1). Catalysed by transketolase: Oweho_1340, Oweho_1342.
(2) D-Erythrose 4-phosphate + D-Fructose 6-phosphate <=> Sedoheptulose 7-phosphate + D-Glyceraldehyde 3-phosphate. Sedoheptulose 7-phosphate + D-Glyceraldehyde 3-phosphate <=> D-Erythrose 4-phosphate + D-Fructose 6-phosphate (R08575, EC 2.2.1.2). Catalysed by transaldolase: Oweho_0858.
(3) Sedoheptulose 7-phosphate + D-Glyceraldehyde 3-phosphate <=> D-Ribose 5-phosphate + D-Xylulose 5-phosphate (R01641, EC 2.2.1.1). Catalysed by transketolase: Oweho_1340, Oweho_1342.
(4) D-Xylulose 5-phosphate <=> D-Ribulose 5-phosphate. D-Ribulose 5-phosphate <=> D-Xylulose 5-phosphate (R01529, EC 5.1.3.1). Catalysed by ribulose-phosphate 3-epimerase: Oweho_1519.
(5) D-Ribulose 5-phosphate <=> D-Ribose 5-phosphate. D-Ribose 5-phosphate <=> D-Ribulose 5-phosphate (R01056, EC 5.3.1.6). Catalysed by ribose 5-phosphate isomerase B: Oweho_2307.

[Pentose phosphate pathway (Pentose phosphate cycle) (module M00004, partly present)]
(1) beta-D-Glucose 6-phosphate => D-Glucono-1,5-lactone 6-phosphate. Reaction R02736 or R10907. No gene is listed for this step.
(2) D-Glucono-1,5-lactone 6-phosphate => 6-Phospho-D-gluconate. Reaction R02035. No gene is listed for this step.
(3) 6-Phospho-D-gluconate => D-Ribulose 5-phosphate. Reaction R01528 or R10221. No gene is listed for this step.
(4) D-Ribulose 5-phosphate <=> D-Xylulose 5-phosphate. Reaction R01529 (Oweho_1519), as in step 4 of module M00007.
(5) From the product of step 3: D-Ribulose 5-phosphate <=> D-Ribose 5-phosphate. Reaction R01056 (Oweho_2307), as in step 5 of module M00007.
(6) D-Ribose 5-phosphate + D-Xylulose 5-phosphate <=> Sedoheptulose 7-phosphate + D-Glyceraldehyde 3-phosphate. Reaction R01641 (Oweho_1340, Oweho_1342), as in step 3 of module M00007.
(7) Sedoheptulose 7-phosphate + D-Glyceraldehyde 3-phosphate <=> D-Erythrose 4-phosphate + D-Fructose 6-phosphate. Reaction R08575 (Oweho_0858), as in step 2 of module M00007.
(8) D-Erythrose 4-phosphate + D-Xylulose 5-phosphate <=> D-Fructose 6-phosphate + D-Glyceraldehyde 3-phosphate. Reaction R01067 (Oweho_1340, Oweho_1342), as in step 1 of module M00007.
(9) D-Fructose 6-phosphate <=> alpha-D-Glucose 6-phosphate. alpha-D-Glucose 6-phosphate <=> D-Fructose 6-phosphate (R13199, EC 5.3.1.9). Catalysed by glucose-6-phosphate isomerase: Oweho_2758; glucose/mannose-6-phosphate isomerase: Oweho_2560.
(10) alpha-D-Glucose 6-phosphate <=> beta-D-Glucose 6-phosphate (R02739, EC 5.3.1.9). Catalysed by glucose-6-phosphate isomerase: Oweho_2758; glucose/mannose-6-phosphate isomerase: Oweho_2560.

[Further reactions]
- D-Fructose 6-phosphate => D-Fructose 1,6-bisphosphate. ATP + D-Fructose 6-phosphate <=> ADP + D-Fructose 1,6-bisphosphate (R00756, EC 2.7.1.11). Catalysed by 6-phosphofructokinase 1: Oweho_1329.
- D-Fructose 1,6-bisphosphate <=> D-Glyceraldehyde 3-phosphate. D-Fructose 1,6-bisphosphate <=> Glycerone phosphate + D-Glyceraldehyde 3-phosphate (R01068, EC 4.1.2.13). Catalysed by fructose-bisphosphate aldolase, class I: Oweho_1514.
- 2-Dehydro-3-deoxy-6-phospho-D-gluconate <=> D-Glyceraldehyde 3-phosphate + Pyruvate (R05605, EC 4.1.2.14). Catalysed by 2-dehydro-3-deoxyphosphogluconate aldolase / (4S)-4-hydroxy-2-oxoglutarate aldolase: Oweho_2216.
- D-Ribose 5-phosphate <=> 5-Phospho-alpha-D-ribose 1-diphosphate. ATP + D-Ribose 5-phosphate <=> AMP + 5-Phospho-alpha-D-ribose 1-diphosphate (R01049, EC 2.7.6.1). Catalysed by ribose-phosphate pyrophosphokinase: Oweho_2694.
- 2-Dehydro-3-deoxy-D-gluconate => 2-Dehydro-3-deoxy-6-phospho-D-gluconate. ATP + 2-Dehydro-3-deoxy-D-gluconate <=> ADP + 2-Dehydro-3-deoxy-6-phospho-D-gluconate (R01541, EC 2.7.1.45). Catalysed by 2-dehydro-3-deoxygluconokinase: Oweho_2215.
- D-Fructose 1,6-bisphosphate => D-Fructose 6-phosphate. D-Fructose 1,6-bisphosphate + H2O <=> D-Fructose 6-phosphate + Orthophosphate (R00762, EC 3.1.3.11). Catalysed by fructose-1,6-bisphosphatase I: Oweho_1688.
- alpha-D-Glucose 6-phosphate <=> beta-D-Fructose 6-phosphate (R02740, EC 5.3.1.9). Catalysed by glucose-6-phosphate isomerase: Oweho_2758; glucose/mannose-6-phosphate isomerase: Oweho_2560.

[Modules complete in this genome]
- PRPP biosynthesis, ribose-5P => PRPP (M00005)
- Pentose phosphate pathway, non-oxidative phase, fructose-6P => ribose-5P (M00007)
